L-arginine degradation via AST pathway in Pseudoalteromonas rubra

Class: Amino-acid degradation. Proteins placed by automatic annotation (unreviewed entries).

Sub-pathway: L-glutamate and succinate from L-arginine
Step 2 of 5: N-succinylarginine dihydrolase (EC 3.5.3.23). Genes: astB (TW77_08450, A0A0F4QRD3)
  N(2)-succinyl-L-arginine + 2 H2O + 2 H(+) = N(2)-succinyl-L-ornithine + 2 NH4(+) + CO2 [RHEA:19533]
Step 4 of 5: succinylglutamate-semialdehyde dehydrogenase (EC 1.2.1.71). Genes: astD (TW77_10620, A0A0F4QPH3)
  N-succinyl-L-glutamate 5-semialdehyde + NAD(+) + H2O = N-succinyl-L-glutamate + NADH + 2 H(+) [RHEA:10812]
Step 5 of 5: succinylglutamate desuccinylase (EC 3.5.1.96). Genes: astE (TW77_08330, A0A0F4QRB5)
  N-succinyl-L-glutamate + H2O = L-glutamate + succinate [RHEA:15169]
